MapMan bin: Protein translocation > mitochondrion > inner mitochondrion membrane TIM translocation system > component Pam16
Species: Gossypium hirsutum
Database: MapMan bin assignment (PLAZA 5.0)
Identifier: 23.2.3.1
Parent bin: Protein translocation > mitochondrion > inner mitochondrion membrane TIM translocation system

Genes assigned to this bin (6):
Gohir.A12G193700, Gohir.D12G196200, Gohir.A10G135500, Gohir.A09G210400, Gohir.D09G203800, Gohir.D10G131200
